Pathway: Taurine and hypotaurine metabolism - Malaciobacter marinus
KEGG pathway amar00430
Organism: Malaciobacter marinus (Prokaryotes > Bacteria > Campylobacterota > Malaciobacter)
The steps and any description are KEGG's general ones. This genome's genes are matched to them by orthology.
Class: Metabolism > Metabolism of other amino acids

[Phosphate acetyltransferase-acetate kinase pathway, acetyl-CoA => acetate (module M00579, complete in this genome)]
Step 1: Acetyl-CoA <=> Acetyl phosphate. Acetyl-CoA + Orthophosphate <=> CoA + Acetyl phosphate (R00230, EC 2.3.1.8). Catalysed by phosphate acetyltransferase: pta (AMRN_0626).
Step 2: Acetyl phosphate <=> Acetate. ATP + Acetate <=> ADP + Acetyl phosphate (R00315, EC 2.7.2.1). Catalysed by acetate kinase: ackA1 (AMRN_0625), ackA2 (AMRN_0627).

[Further reactions]
L-Glutamate => 2-Oxoglutarate. L-Glutamate + NAD+ + H2O <=> 2-Oxoglutarate + Ammonia + NADH + H+ (R00243, EC 1.4.1.2). Catalysed by glutamate dehydrogenase: gdh2 (AMRN_0996).

[Modules complete in this genome]
Phosphate acetyltransferase-acetate kinase pathway, acetyl-CoA => acetate (M00579)
